IMP biosynthesis via de novo pathway in Neonectria ditissima

Class: Purine metabolism. Proteins placed by automatic annotation (unreviewed entries).

Sub-pathway: 5-amino-1-(5-phospho-D-ribosyl)imidazole from N(2)-formyl-N(1)-(5-phospho-D-ribosyl)glycinamide
Step 1 of 2: phosphoribosylformylglycinamidine synthase (EC 6.3.5.3). Genes: AK830_g4584 (A0A0P7AVM5)
  N(2)-formyl-N(1)-(5-phospho-beta-D-ribosyl)glycinamide + L-glutamine + ATP + H2O = 2-formamido-N(1)-(5-O-phospho-beta-D-ribosyl)acetamidine + L-glutamate + ADP + phosphate + H(+) [RHEA:17129]
Step 2 of 2: phosphoribosylformylglycinamidine cyclo-ligase (EC 6.3.3.1). Genes: AK830_g9998 (A0A0N8H5M4)
  2-formamido-N(1)-(5-O-phospho-beta-D-ribosyl)acetamidine + ATP = 5-amino-1-(5-phospho-beta-D-ribosyl)imidazole + ADP + phosphate + H(+) [RHEA:23032]
Step 2 of 2: phosphoribosylformylglycinamidine cyclo-ligase (EC 6.3.3.1); phosphoribosylamine--glycine ligase (EC 6.3.4.13). Genes: AK830_g9465 (A0A0P7AI05)
  2-formamido-N(1)-(5-O-phospho-beta-D-ribosyl)acetamidine + ATP = 5-amino-1-(5-phospho-beta-D-ribosyl)imidazole + ADP + phosphate + H(+) [RHEA:23032]
  5-phospho-beta-D-ribosylamine + glycine + ATP = N(1)-(5-phospho-beta-D-ribosyl)glycinamide + ADP + phosphate + H(+) [RHEA:17453]

Sub-pathway: 5-amino-1-(5-phospho-D-ribosyl)imidazole-4-carboxylate from 5-amino-1-(5-phospho-D-ribosyl)imidazole (carboxylase route)
Step 1 of 1: phosphoribosylaminoimidazole carboxylase (EC 4.1.1.21). Genes: AK830_g3801 (A0A0P7B7Z6)
  5-amino-1-(5-phospho-D-ribosyl)imidazole-4-carboxylate + H(+) = 5-amino-1-(5-phospho-beta-D-ribosyl)imidazole + CO2 [RHEA:10792]

Sub-pathway: IMP from 5-formamido-1-(5-phospho-D-ribosyl)imidazole-4-carboxamide
Step 1 of 1: IMP cyclohydrolase (EC 3.5.4.10); phosphoribosylaminoimidazolecarboxamide formyltransferase (EC 2.1.2.3). Genes: AK830_g2703 (A0A0P7BUE3)
  IMP + H2O = 5-formamido-1-(5-phospho-D-ribosyl)imidazole-4-carboxamide [RHEA:18445]
  (6R)-10-formyltetrahydrofolate + 5-amino-1-(5-phospho-beta-D-ribosyl)imidazole-4-carboxamide = 5-formamido-1-(5-phospho-D-ribosyl)imidazole-4-carboxamide + (6S)-5,6,7,8-tetrahydrofolate [RHEA:22192]

Sub-pathway: N(1)-(5-phospho-D-ribosyl)glycinamide from 5-phospho-alpha-D-ribose 1-diphosphate
Step 1 of 2: amidophosphoribosyltransferase (EC 2.4.2.14). Genes: AK830_g8682 (A0A0P7ATR1)
  5-phospho-beta-D-ribosylamine + L-glutamate + diphosphate = 5-phospho-alpha-D-ribose 1-diphosphate + L-glutamine + H2O [RHEA:14905]

Not placed at a step:
Other members. Genes: AK830_g10772 (A0A0P7AP51), AK830_g11356 (A0A0P7B1L8)
